Pathway: N-Glycan biosynthesis - Etheostoma spectabile (orangethroat darter)
KEGG pathway esp00510
Organism: Etheostoma spectabile (orangethroat darter) (Eukaryotes > Animals > Fishes > other Teleostei)
Projected from a reference pathway through KEGG orthologs, so not all of it need apply to this organism.
Class: Metabolism > Glycan biosynthesis and metabolism

N-glycan biosynthesis, complex type (module M00075, complete in this genome):
Step 1: (GlcNAc)3 (Man)5 (Asn)1 => (GlcNAc)3 (Man)3 (Asn)1. G00013 + 2 H2O <=> G00014 + 2 alpha-D-Mannose (R05984, EC 3.2.1.114). Catalysed by alpha-mannosidase II: man2a2 (116694124).
Step 2: (GlcNAc)3 (Man)3 (Asn)1 => (GlcNAc)4 (Man)3 (Asn)1. UDP-N-acetyl-D-glucosamine + G00014 <=> UDP + G00015 (R05985, EC 2.4.1.143). Catalysed by alpha-1,6-mannosyl-glycoprotein beta-1,2-N-acetylglucosaminyltransferase: si:ch73-91k6.2 (116706283), mgat2 (116706459).
Step 3: (GlcNAc)4 (Man)3 (Asn)1 => (GlcNAc)5 (Man)3 (Asn)1. UDP-N-acetyl-D-glucosamine + G00015 <=> UDP + G00019 (R05986, EC 2.4.1.144). Catalysed by beta-1,4-mannosyl-glycoprotein beta-1,4-N-acetylglucosaminyltransferase: mgat3b (116700923).
Step 4: From the product of step 2: (GlcNAc)4 (Man)3 (Asn)1 => (GlcNAc)5 (Man)3 (Asn)1. UDP-N-acetyl-D-glucosamine + G00015 <=> UDP + G00020 (R05987, EC 2.4.1.145). Catalysed by alpha-1,3-mannosylglycoprotein beta-1,4-N-acetylglucosaminyltransferase A/B: zgc:154054 (116697070), mgat4a (116697752).
Step 5: (GlcNAc)5 (Man)3 (Asn)1 => (GlcNAc)6 (Man)3 (Asn)1. UDP-N-acetyl-D-glucosamine + G00020 <=> UDP + G00021 (R05991, EC 2.4.1.155). Catalysed by alpha-1,3(6)-mannosylglycoprotein beta-1,6-N-acetyl-glucosaminyltransferase: mgat5 (116673956).
Step 6: (GlcNAc)6 (Man)3 (Asn)1 => (GlcNAc)7 (Man)3 (Asn)1. UDP-N-acetyl-D-glucosamine + G00021 <=> UDP + G00022 (R05992, EC 2.4.1.201). Catalysed by alpha-1,3-mannosylglycoprotein beta-1,4-N-acetylglucosaminyltransferase C: zgc:101663 (116693217), 116693629, mgat4c (116694239).
Step 7: From the product of step 2: (GlcNAc)4 (Man)3 (Asn)1 => Core fucose. GDP-L-fucose + G00015 <=> GDP + Core fucose (R05988, EC 2.4.1.68). Catalysed by glycoprotein 6-alpha-L-fucosyltransferase: fut8b (116706208).
Step 8: Core fucose => (Gal)2 (GlcNAc)4 (LFuc)1 (Man)3 (Asn)1. 2 UDP-D-galactose + Core fucose <=> 2 UDP + G00017 (R05989, EC 2.4.1.38). Catalysed by beta-1,4-galactosyltransferase 1: b4galt1l (116672118); beta-1,4-galactosyltransferase 2: b4galt2 (116698523); beta-1,4-galactosyltransferase 3: si:dkey-199f5.8 (116691086), b4galt3 (116693021).
Step 9: (Gal)2 (GlcNAc)4 (LFuc)1 (Man)3 (Asn)1 => DS 3. Reaction R05990. No gene is listed for this step.

N-glycan precursor trimming (module M00073, complete in this genome):
Step 1: (Glc)3 (GlcNAc)2 (Man)9 (Asn)1 => (Glc)2 (GlcNAc)2 (Man)9 (Asn)1. H2O + G00009 <=> beta-D-Glucose + G00171 (R05979, EC 3.2.1.106). Catalysed by mannosyl-oligosaccharide glucosidase: mogs (116704433).
Step 2: (Glc)2 (GlcNAc)2 (Man)9 (Asn)1 => (Glc)1 (GlcNAc)2 (Man)9 (Asn)1. H2O + G00171 <=> D-Glucose + G00010 (R05980, EC 3.2.1.207). Catalysed by mannosyl-oligosaccharide alpha-1,3-glucosidase: ganabb (116696962).
Step 3: (Glc)1 (GlcNAc)2 (Man)9 (Asn)1 => (GlcNAc)2 (Man)9 (Asn)1. H2O + G00010 <=> D-Glucose + G00011 (R05981, EC 3.2.1.207). Catalysed by mannosyl-oligosaccharide alpha-1,3-glucosidase: ganabb.
Step 4: (GlcNAc)2 (Man)9 (Asn)1 => (GlcNAc)2 (Man)8 (Asn)1. H2O + G00011 <=> D-Mannose + G10694 (R06722, EC 3.2.1.209). Catalysed by endoplasmic reticulum Man9GlcNAc2 1,2-alpha-mannosidase: man1b1b (116686931), man1b1a (116704761).
Step 5: (GlcNAc)2 (Man)8 (Asn)1 => (GlcNAc)2 (Man)5 (Asn)1. G10694 + 3 H2O <=> G00012 + 3 D-Mannose (R12479, EC 3.2.1.113). Catalysed by mannosyl-oligosaccharide alpha-1,2-mannosidase: man1a2 (116689352), man1c1 (116690453), man1a1 (116706290).

N-glycan precursor biosynthesis (module M00055, partly present):
Step 1: Dolichyl phosphate => N-Acetyl-D-glucosaminyldiphosphodolichol. UDP-N-acetyl-alpha-D-glucosamine + Dolichyl phosphate <=> UMP + N-Acetyl-D-glucosaminyldiphosphodolichol (R05969, EC 2.7.8.15). Catalysed by UDP-N-acetylglucosamine--dolichyl-phosphate N-acetylglucosaminephosphotransferase: dpagt1 (116700900).
Step 2: N-Acetyl-D-glucosaminyldiphosphodolichol => N,N'-Chitobiosyldiphosphodolichol. UDP-N-acetyl-D-glucosamine + N-Acetyl-D-glucosaminyldiphosphodolichol <=> UDP + N,N'-Chitobiosyldiphosphodolichol (R05970, EC 2.4.1.141). Catalysed by beta-1,4-N-acetylglucosaminyltransferase: 116695271; beta-1,4-N-acetylglucosaminyltransferase: alg14 (116672109).
Step 3: N,N'-Chitobiosyldiphosphodolichol => (GlcNAc)2 (Man)1 (PP-Dol)1. GDP-D-mannose + N,N'-Chitobiosyldiphosphodolichol <=> GDP + G00003 (R05972, EC 2.4.1.142). Catalysed by beta-1,4-mannosyltransferase: alg1 (116702967).
Step 4: (GlcNAc)2 (Man)1 (PP-Dol)1 => (GlcNAc)2 (Man)2 (PP-Dol)1. GDP-D-mannose + G00003 <=> GDP + G00004 (R05973, EC 2.4.1.132). Catalysed by alpha-1,3/alpha-1,6-mannosyltransferase: alg2 (116690987).
Step 5: (GlcNAc)2 (Man)2 (PP-Dol)1 => (GlcNAc)2 (Man)3 (PP-Dol)1. GDP-D-mannose + G00004 <=> GDP + G00005 (R06238, EC 2.4.1.257). Catalysed by alpha-1,3/alpha-1,6-mannosyltransferase: alg2.
Step 6: (GlcNAc)2 (Man)3 (PP-Dol)1 => (GlcNAc)2 (Man)4 (PP-Dol)1. G00005 + GDP-D-mannose <=> G10526 + GDP (R06127, EC 2.4.1.131). Catalysed by alpha-1,2-mannosyltransferase: alg11 (116673912).
Step 7: (GlcNAc)2 (Man)4 (PP-Dol)1 => (GlcNAc)2 (Man)5 (PP-Dol)1. G10526 + GDP-D-mannose <=> G00006 + GDP (R06128, EC 2.4.1.131). Catalysed by alpha-1,2-mannosyltransferase: alg11.
Step 8: (GlcNAc)2 (Man)5 (PP-Dol)1 => (GlcNAc)2 (Man)6 (PP-Dol)1. Dolichyl phosphate D-mannose + G00006 <=> Dolichyl phosphate + G10595 (R06258, EC 2.4.1.258). Catalysed by alpha-1,3-mannosyltransferase: alg3 (116699187).
Step 9: (GlcNAc)2 (Man)6 (PP-Dol)1 => (GlcNAc)2 (Man)7 (PP-Dol)1. Dolichyl phosphate D-mannose + G10595 <=> Dolichyl phosphate + G10596 (R06259, EC 2.4.1.259). Catalysed by alpha-1,2-mannosyltransferase: alg9 (116700011).
Step 10: (GlcNAc)2 (Man)7 (PP-Dol)1 => (GlcNAc)2 (Man)8 (PP-Dol)1. Dolichyl phosphate D-mannose + G10596 <=> Dolichyl phosphate + G10597 (R06260, EC 2.4.1.260). Catalysed by alpha-1,6-mannosyltransferase: alg12 (116673047).
Step 11: (GlcNAc)2 (Man)8 (PP-Dol)1 => (GlcNAc)2 (Man)9 (PP-Dol)1. Dolichyl phosphate D-mannose + G10597 <=> Dolichyl phosphate + G00007 (R06261, EC 2.4.1.261). Catalysed by alpha-1,2-mannosyltransferase: alg9.
Step 12: From the substrate of step 1: Dolichyl phosphate => Dolichyl beta-D-glucosyl phosphate. UDP-glucose + Dolichyl phosphate <=> UDP + Dolichyl beta-D-glucosyl phosphate (R01005, EC 2.4.1.117). Catalysed by dolichyl-phosphate beta-glucosyltransferase: alg5 (116701151).
Step 13: Dolichyl beta-D-glucosyl phosphate + (GlcNAc)2 (Man)9 (PP-Dol)1 => (Glc)1 (GlcNAc)2 (Man)9 (PP-Dol)1. Dolichyl D-glucosyl phosphate + G00007 <=> Dolichyl phosphate + G10598 (R06262, EC 2.4.1.267). Catalysed by alpha-1,3-glucosyltransferase: alg6 (116695710).
Step 14: (Glc)1 (GlcNAc)2 (Man)9 (PP-Dol)1 => (Glc)2 (GlcNAc)2 (Man)9 (PP-Dol)1. Reaction R06263. No gene is listed for this step.
Step 15: (Glc)2 (GlcNAc)2 (Man)9 (PP-Dol)1 => (Glc)3 (GlcNAc)2 (Man)9 (PP-Dol)1. Dolichyl D-glucosyl phosphate + G10599 <=> Dolichyl phosphate + G00008 (R06264, EC 2.4.1.256). Catalysed by alpha-1,2-glucosyltransferase: alg10 (116672938).

Further reactions:
(Glc)3 (GlcNAc)2 (Man)9 (PP-Dol)1 + Protein asparagine => Dolichyl diphosphate + (Glc)3 (GlcNAc)2 (Man)9 (Asn)1. Protein asparagine + G00008 <=> Dolichyl diphosphate + G00009 (R05976, EC 2.4.99.18). Catalysed by dolichyl-diphosphooligosaccharide---protein glycosyltransferase subunit 4: ost4 (116706001); dolichyl-diphosphooligosaccharide---protein glycosyltransferase: stt3a (116700381), stt3b (116701725); dolichyl-diphosphooligosaccharide---protein glycosyltransferase subunit 1 (ribophorin I): rpn1 (116687901); dolichyl-diphosphooligosaccharide---protein glycosyltransferase subunit 2 (ribophorin II): rpn2 (116688321); dolichyl-diphosphooligosaccharide---protein glycosyltransferase subunit DAD1/OST2: dad1 (116699558); dolichyl-diphosphooligosaccharide---protein glycosyltransferase subunit DDOST/WBP1: ddost (116692819); dolichyl-diphosphooligosaccharide---protein glycosyltransferase subunit MAGT1/TUSC3: magt1 (116685712), tusc3 (116698489); oligosaccharyltransferase complex subunit OSTC: ostc (116686036); transmembrane protein 258: 116674431, tmem258 (116694373); dolichyl-diphosphooligosaccharide--protein glycosyltransferase subunit KCP2: krtcap2 (116690522).
Dolichol => Dolichyl phosphate. CTP + Dolichol <=> CDP + Dolichyl phosphate (R01018, EC 2.7.1.108). Catalysed by dolichol kinase: dolk (116704335).
GDP-mannose + Dolichyl phosphate => Dolichyl phosphate D-mannose. GDP-mannose + Dolichyl phosphate <=> GDP + Dolichyl phosphate D-mannose (R01009, EC 2.4.1.83). Catalysed by dolichol-phosphate mannosyltransferase: dpm1 (116692957); dolichol phosphate-mannose biosynthesis regulatory protein: dpm2 (116704068); dolichol-phosphate mannosyltransferase subunit 3: dpm3 (116701696).
(GlcNAc)2 (Man)5 (Asn)1 => (GlcNAc)3 (Man)5 (Asn)1. UDP-N-acetyl-D-glucosamine + G00012 <=> UDP + G00013 (R05983, EC 2.4.1.101). Catalysed by alpha-1,3-mannosyl-glycoprotein beta-1,2-N-acetylglucosaminyltransferase: mgat1a (116691400), mgat1b (116702091).
Dolichyl diphosphate => Dolichyl phosphate. Dolichyl diphosphate + H2O <=> Dolichyl phosphate + Orthophosphate (R01004, EC 3.6.1.43). Catalysed by dolichyldiphosphatase: dolpp1 (116703845).
Polyprenol => Dolichol. Dolichol + NADP+ <=> Polyprenol + NADPH + H+ (R12299, EC 1.3.1.94). Catalysed by 3-oxo-5-alpha-steroid 4-dehydrogenase 3 / polyprenol reductase: srd5a3 (116695636).
ditrans,polycis-Polyprenal => Dolichal. Dolichal + NADP+ <=> ditrans,polycis-Polyprenal + NADPH + H+ (R13444, EC 1.3.1.94). Catalysed by 3-oxo-5-alpha-steroid 4-dehydrogenase 3 / polyprenol reductase: srd5a3.

Interactions and regulation (reference wiring, genes placed by orthology):
Key: -> activation, -| inhibition, => induced expression, =| repressed expression, --- binding, -+- dissociation, ..> indirect effect, -/- lost interaction, ... state change.
man1b1b/man1b1a is linked to man1a2/man1c1/man1a1 (relation type not given)
man1a2/man1c1/man1a1 is linked to mgat1a/mgat1b (relation type not given)

Other genes on the map:
st6gal2a (116697750): beta-galactoside alpha-2,6-sialyltransferase 2 [K00779; EC 2.4.3.1]

Modules complete in this genome:
N-glycosylation by oligosaccharyltransferase (M00072)
N-glycan precursor trimming (M00073)
N-glycan biosynthesis, complex type (M00075)
